L-alanine degradation via dehydrogenase pathway in Goekera deserti

Class: Amino-acid degradation. Proteins placed by automatic annotation (unreviewed entries).

Sub-pathway: NH(3) and pyruvate from L-alanine
Step 1 of 1: alanine dehydrogenase (EC 1.4.1.1). Genes: ald (G1H19_12500, A0A7K3WEI4)
  L-alanine + NAD(+) + H2O = pyruvate + NH4(+) + NADH + H(+) [RHEA:18405]
